Pathway: alpha-Linolenic acid metabolism - Rhinopithecus bieti (black snub-nosed monkey)
KEGG pathway rbb00592
Organism: Rhinopithecus bieti (black snub-nosed monkey) (Eukaryotes > Animals > Mammals > Primates)
Projected from a reference pathway through KEGG orthologs, so not all of it need apply to this organism.
Class: Metabolism > Lipid metabolism

Reactions:
- OPC8-CoA => trans-2-Enoyl-OPC8-CoA. OPC8-CoA + FAD <=> trans-2-Enoyl-OPC8-CoA + FADH2 (R07888, EC 1.3.3.6). Catalysed by acyl-CoA oxidase: ACOX1 (108537328), ACOX3 (108543226).
- 3-Oxo-OPC8-CoA => OPC6-CoA. OPC6-CoA + Acetyl-CoA <=> CoA + 3-Oxo-OPC8-CoA (R07891, EC 2.3.1.16). Catalysed by acetyl-CoA acyltransferase 1: ACAA1 (108512243).
- OPC6-CoA => trans-2-Enoyl-OPC6-CoA. OPC6-CoA + FAD <=> trans-2-Enoyl-OPC6-CoA + FADH2 (R07892, EC 1.3.3.6). Catalysed by acyl-CoA oxidase: ACOX1, ACOX3.
- 3-Oxo-OPC6-CoA => OPC4-CoA. OPC4-CoA + Acetyl-CoA <=> CoA + 3-Oxo-OPC6-CoA (R07895, EC 2.3.1.16). Catalysed by acetyl-CoA acyltransferase 1: ACAA1.
- OPC4-CoA => trans-2-Enoyl-OPC4-CoA. OPC4-CoA + FAD <=> trans-2-Enoyl-OPC4-CoA + FADH2 (R07896, EC 1.3.3.6). Catalysed by acyl-CoA oxidase: ACOX1, ACOX3.
- 3-Oxo-OPC4-CoA => (+)-7-Isojasmonic acid CoA. (+)-7-Isojasmonic acid CoA + Acetyl-CoA <=> CoA + 3-Oxo-OPC4-CoA (R07899, EC 2.3.1.16). Catalysed by acetyl-CoA acyltransferase 1: ACAA1.
- (9Z,12Z,15Z)-Octadecatrienoic acid => Stearidonic acid. (9Z,12Z,15Z)-Octadecatrienoic acid + Reduced acceptor + Oxygen <=> Stearidonic acid + Acceptor + 2 H2O (R07861, EC 1.14.19.-). Catalysed by acyl-CoA 6-desaturase (Delta-6 desaturase): FADS2 (108533600).
- Phosphatidylcholine => (9Z,12Z,15Z)-Octadecatrienoic acid. Phosphatidylcholine + H2O <=> 1-Acyl-sn-glycero-3-phosphocholine + (9Z,12Z,15Z)-Octadecatrienoic acid (R07859, EC 3.1.1.4). Catalysed by secretory phospholipase A2: PLA2G2D (108515277), PLA2G2E (108515298), PLA2G2A (108515329), PLA2G5 (108515336), PLA2G2C (108515344), PLA2G2F (108515347), PLA2G12B (108516876), 108521039, PLA2G3 (108527597), PLA2G1B (108529664), PLA2G12A (108541017); phospholipase B1, membrane-associated: PLB1 (108532745); cytosolic phospholipase A2: PLA2G4F (108517617), PLA2G4A (108523179), PLA2G4C (108540165), PLA2G4D (108544325), PLA2G4E (108544332), PLA2G4B (108544335); calcium-independent phospholipase A2: PLA2G6 (108521470); HRAS-like suppressor 3: 108536125, PLAAT2 (108536129).
- Phosphatidylcholine => (9Z,12Z,15Z)-Octadecatrienoic acid. Phosphatidylcholine + H2O <=> 2-Acyl-sn-glycero-3-phosphocholine + (9Z,12Z,15Z)-Octadecatrienoic acid (R07860, EC 3.1.1.32). Catalysed by HRAS-like suppressor 3: 108536125, PLAAT2.
